RNA biosynthesis > transcriptional regulation > transcription factor (PLATZ)
Capsicum annuum, MapMan bin assignment (PLAZA 5.0)

Identifier: 15.5.41
Parent bin: RNA biosynthesis > transcriptional regulation

Genes assigned to this bin (13):
- CAN.G1330.30
- CAN.G1469.5
- CAN.G1470.5
- CAN.G2053.1
- CAN.G298.19
- CAN.G437.5
- CAN.G474.6
- CAN.G551.18
- CAN.G729.3
- CAN.G74.24
- CAN.G834.4
- CAN.G834.8
- CAN.G863.6
